Pathway: Other glycan degradation - Streptococcus cristatus
KEGG pathway soi00511
Organism: Streptococcus cristatus (Prokaryotes > Bacteria > Bacilli > Streptococcus)
The steps and any description are KEGG's general ones. This genome's genes are matched to them by orthology.
Class: Metabolism > Glycan biosynthesis and metabolism

## Genes
* I872_08150: beta-galactosidase [K01190; EC 3.2.1.23]
* I872_09340: glycosyl hydrolase family 20 protein [K12373; EC 3.2.1.52]
* I872_09350: glycosyl hydrolase, family 38 [K01191; EC 3.2.1.24]
* I872_00460: alpha-L-fucosidase [K01206; EC 3.2.1.51]
* I872_09370: alpha-L-fucosidase [K01206; EC 3.2.1.51]
